# Valine, leucine and isoleucine degradation - Legionella adelaidensis
KEGG pathway ladl00280
Organism: Legionella adelaidensis (Prokaryotes > Bacteria > other Gammaproteobacteria > Legionella)
Derived from the reference map by orthology, which does not show that the pathway is active here.
Class: Metabolism > Amino acid metabolism

[Leucine degradation, leucine => acetoacetate + acetyl-CoA (module M00036, partly present)]
1) L-Leucine <=> 4-Methyl-2-oxopentanoate. Reaction R01090. No gene is listed for this step.
2) 4-Methyl-2-oxopentanoate + Enzyme N6-(lipoyl)lysine => [Dihydrolipoyllysine-residue (2-methylpropanoyl)transferase] S-(3-methylbutanoyl)dihydrolipoyllysine. 4-Methyl-2-oxopentanoate + Thiamin diphosphate <=> 3-Methyl-1-hydroxybutyl-ThPP + CO2 (R07601, EC 1.2.4.4). Catalysed by 2-oxoisovalerate dehydrogenase E1 component subunit alpha: odpA (NCTC12735_00997); 2-oxoisovalerate dehydrogenase E1 component subunit beta: pdhB_2 (NCTC12735_00998); 2-oxoisovalerate dehydrogenase E1 component: pdhB_1 (NCTC12735_00622). Then: 3-Methyl-1-hydroxybutyl-ThPP + Enzyme N6-(lipoyl)lysine <=> [Dihydrolipoyllysine-residue (2-methylpropanoyl)transferase] S-(3-methylbutanoyl)dihydrolipoyllysine + Thiamin diphosphate (R07602, EC 1.2.4.4). Catalysed by 2-oxoisovalerate dehydrogenase E1 component subunit alpha: odpA; 2-oxoisovalerate dehydrogenase E1 component subunit beta: pdhB_2; 2-oxoisovalerate dehydrogenase E1 component: pdhB_1.
3) [Dihydrolipoyllysine-residue (2-methylpropanoyl)transferase] S-(3-methylbutanoyl)dihydrolipoyllysine => 3-Methylbutanoyl-CoA + Enzyme N6-(dihydrolipoyl)lysine. 3-Methylbutanoyl-CoA + Enzyme N6-(dihydrolipoyl)lysine <=> CoA + [Dihydrolipoyllysine-residue (2-methylpropanoyl)transferase] S-(3-methylbutanoyl)dihydrolipoyllysine (R04097, EC 2.3.1.168). Catalysed by 2-oxoisovalerate dehydrogenase E2 component (dihydrolipoyl transacylase): odp2 (NCTC12735_00999).
4) Enzyme N6-(dihydrolipoyl)lysine => Enzyme N6-(lipoyl)lysine. Enzyme N6-(dihydrolipoyl)lysine + NAD+ <=> Enzyme N6-(lipoyl)lysine + NADH + H+ (R07618, EC 1.8.1.4). Catalysed by dihydrolipoyl dehydrogenase: lpd (NCTC12735_01282).
5) From the product of step 3: 3-Methylbutanoyl-CoA => 3-Methylcrotonyl-CoA. 3-Methylbutanoyl-CoA + FAD <=> 3-Methylcrotonyl-CoA + FADH2 (R04095, EC 1.3.8.4). Catalysed by isovaleryl-CoA dehydrogenase: NCTC12735_01382.
6) 3-Methylcrotonyl-CoA => 3-Methylglutaconyl-CoA. ATP + 3-Methylcrotonyl-CoA + HCO3- <=> ADP + Orthophosphate + 3-Methylglutaconyl-CoA (R04138, EC 6.4.1.4). Catalysed by 3-methylcrotonyl-CoA carboxylase alpha subunit: mccA (NCTC12735_01377); 3-methylcrotonyl-CoA carboxylase beta subunit: NCTC12735_01379.
7) 3-Methylglutaconyl-CoA <=> (S)-3-Hydroxy-3-methylglutaryl-CoA. (S)-3-Hydroxy-3-methylglutaryl-CoA <=> 3-Methylglutaconyl-CoA + H2O (R02085, EC 4.2.1.18). Catalysed by methylglutaconyl-CoA hydratase: echA8_2 (NCTC12735_01378).
8) (S)-3-Hydroxy-3-methylglutaryl-CoA => Acetoacetate. (S)-3-Hydroxy-3-methylglutaryl-CoA <=> Acetyl-CoA + Acetoacetate (R01360, EC 4.1.3.4). Catalysed by hydroxymethylglutaryl-CoA lyase: leuA (NCTC12735_01376).

[Further reactions]
* L-Leucine <=> 4-Methyl-2-oxopentanoate. L-Leucine + H2O + NAD+ <=> 4-Methyl-2-oxopentanoate + Ammonia + NADH + H+ (R01088, EC 1.4.1.9). Catalysed by leucine dehydrogenase: ldh (NCTC12735_01295).
* 3-Methyl-2-oxobutanoic acid + Thiamin diphosphate => 2-Methyl-1-hydroxypropyl-ThPP. 3-Methyl-2-oxobutanoic acid + Thiamin diphosphate <=> 2-Methyl-1-hydroxypropyl-ThPP + CO2 (R07599, EC 1.2.4.4). Catalysed by 2-oxoisovalerate dehydrogenase E1 component subunit alpha: odpA; 2-oxoisovalerate dehydrogenase E1 component subunit beta: pdhB_2; 2-oxoisovalerate dehydrogenase E1 component: pdhB_1.
* 2-Methyl-1-hydroxypropyl-ThPP + Enzyme N6-(lipoyl)lysine <=> [Dihydrolipoyllysine-residue (2-methylpropanoyl)transferase] S-(2-methylpropanoyl)dihydrolipoyllysine + Thiamin diphosphate (R07600, EC 1.2.4.4). Catalysed by 2-oxoisovalerate dehydrogenase E1 component subunit alpha: odpA; 2-oxoisovalerate dehydrogenase E1 component subunit beta: pdhB_2; 2-oxoisovalerate dehydrogenase E1 component: pdhB_1.
* (S)-3-Methyl-2-oxopentanoic acid + Thiamin diphosphate => 2-Methyl-1-hydroxybutyl-ThPP. (S)-3-Methyl-2-oxopentanoic acid + Thiamin diphosphate <=> 2-Methyl-1-hydroxybutyl-ThPP + CO2 (R07603, EC 1.2.4.4). Catalysed by 2-oxoisovalerate dehydrogenase E1 component subunit alpha: odpA; 2-oxoisovalerate dehydrogenase E1 component subunit beta: pdhB_2; 2-oxoisovalerate dehydrogenase E1 component: pdhB_1.
* Enzyme N6-(lipoyl)lysine + 2-Methyl-1-hydroxybutyl-ThPP => [Dihydrolipoyllysine-residue (2-methylpropanoyl)transferase] S-(2-methylbutanoyl)dihydrolipoyllysine + Thiamin diphosphate. 2-Methyl-1-hydroxybutyl-ThPP + Enzyme N6-(lipoyl)lysine <=> [Dihydrolipoyllysine-residue (2-methylpropanoyl)transferase] S-(2-methylbutanoyl)dihydrolipoyllysine + Thiamin diphosphate (R07604, EC 1.2.4.4). Catalysed by 2-oxoisovalerate dehydrogenase E1 component subunit alpha: odpA; 2-oxoisovalerate dehydrogenase E1 component subunit beta: pdhB_2; 2-oxoisovalerate dehydrogenase E1 component: pdhB_1.
* [Dihydrolipoyllysine-residue (2-methylpropanoyl)transferase] S-(2-methylbutanoyl)dihydrolipoyllysine => (S)-2-Methylbutanoyl-CoA + Enzyme N6-(dihydrolipoyl)lysine. (S)-2-Methylbutanoyl-CoA + Enzyme N6-(dihydrolipoyl)lysine <=> CoA + [Dihydrolipoyllysine-residue (2-methylpropanoyl)transferase] S-(2-methylbutanoyl)dihydrolipoyllysine (R03174, EC 2.3.1.168). Catalysed by 2-oxoisovalerate dehydrogenase E2 component (dihydrolipoyl transacylase): odp2.
* 2-Methylbut-2-enoyl-CoA => (2S,3S)-3-Hydroxy-2-methylbutanoyl-CoA. (2S,3S)-3-Hydroxy-2-methylbutanoyl-CoA <=> 2-Methylbut-2-enoyl-CoA + H2O (R04204, EC 4.2.1.17). Catalysed by 3-hydroxyacyl-CoA dehydrogenase / enoyl-CoA hydratase / 3-hydroxybutyryl-CoA epimerase: yfcX (NCTC12735_01027).
* (2S,3S)-3-Hydroxy-2-methylbutanoyl-CoA <=> 2-Methylacetoacetyl-CoA. (2S,3S)-3-Hydroxy-2-methylbutanoyl-CoA + NAD+ <=> 2-Methylacetoacetyl-CoA + NADH + H+ (R04203, EC 1.1.1.35). Catalysed by 3-hydroxyacyl-CoA dehydrogenase / enoyl-CoA hydratase / 3-hydroxybutyryl-CoA epimerase: yfcX.
* 2-Methylacetoacetyl-CoA => Propanoyl-CoA + Acetyl-CoA. Propanoyl-CoA + Acetyl-CoA <=> CoA + 2-Methylacetoacetyl-CoA (R00927, EC 2.3.1.16). Catalysed by acetyl-CoA acyltransferase: pcaF (NCTC12735_00912).
* Acetyl-CoA <=> Acetoacetyl-CoA. 2 Acetyl-CoA <=> CoA + Acetoacetyl-CoA (R00238, EC 2.3.1.16, 2.3.1.9). Catalysed by acetyl-CoA C-acetyltransferase: NCTC12735_01028, paaJ (NCTC12735_01381); acetyl-CoA acyltransferase: pcaF.
* [Dihydrolipoyllysine-residue (2-methylpropanoyl)transferase] S-(2-methylpropanoyl)dihydrolipoyllysine => 2-Methylpropanoyl-CoA + Enzyme N6-(dihydrolipoyl)lysine. 2-Methylpropanoyl-CoA + Enzyme N6-(dihydrolipoyl)lysine <=> CoA + [Dihydrolipoyllysine-residue (2-methylpropanoyl)transferase] S-(2-methylpropanoyl)dihydrolipoyllysine (R02662, EC 2.3.1.168). Catalysed by 2-oxoisovalerate dehydrogenase E2 component (dihydrolipoyl transacylase): odp2.
* 2-Methylprop-2-enoyl-CoA => (S)-3-Hydroxyisobutyryl-CoA. 2-Methylprop-2-enoyl-CoA + H2O <=> (S)-3-Hydroxyisobutyryl-CoA (R04224, EC 4.2.1.17). Catalysed by 3-hydroxyacyl-CoA dehydrogenase / enoyl-CoA hydratase / 3-hydroxybutyryl-CoA epimerase: yfcX.
* (S)-3-Hydroxyisobutyrate <=> (S)-Methylmalonate semialdehyde. (S)-3-Hydroxyisobutyrate + NAD+ <=> (S)-Methylmalonate semialdehyde + NADH + H+ (R05066, EC 1.1.1.31). Catalysed by 3-hydroxyisobutyrate dehydrogenase: garR (NCTC12735_01788).
* 3-Methylcrotonyl-CoA <=> 3-Hydroxyisovaleryl-CoA. 3-Hydroxyisovaleryl-CoA <=> 3-Methylcrotonyl-CoA + H2O (R04137, EC 4.2.1.17). Catalysed by 3-hydroxyacyl-CoA dehydrogenase / enoyl-CoA hydratase / 3-hydroxybutyryl-CoA epimerase: yfcX.
* Acetoacetate => Acetoacetyl-CoA. ATP + Acetoacetate + CoA <=> AMP + Diphosphate + Acetoacetyl-CoA (R01357, EC 6.2.1.16). Catalysed by acetoacetyl-CoA synthetase: acsA (NCTC12735_01375).
* L-Valine <=> 3-Methyl-2-oxobutanoic acid. L-Valine + H2O + NAD+ <=> 3-Methyl-2-oxobutanoic acid + Ammonia + NADH + H+ (R01434, EC 1.4.1.9). Catalysed by leucine dehydrogenase: ldh.
* 2-Methyl-3-oxopropanoate => Propanoyl-CoA. 2-Methyl-3-oxopropanoate + CoA + NAD+ <=> Propanoyl-CoA + CO2 + NADH + H+ (R00922, EC 1.2.1.27). Catalysed by malonate-semialdehyde dehydrogenase (acetylating) / methylmalonate-semialdehyde dehydrogenase: mmsA (NCTC12735_01789).
